# Monobactam biosynthesis - Sporosarcina ureilytica
KEGG pathway surl00261
Organism: Sporosarcina ureilytica (Prokaryotes > Bacteria > Bacilli > Sporosarcina)
The steps and any description are KEGG's general ones. This genome's genes are matched to them by orthology.
Class: Metabolism > Biosynthesis of other secondary metabolites

## Reactions
- L-Aspartate => 4-Phospho-L-aspartate. ATP + L-Aspartate <=> ADP + 4-Phospho-L-aspartate (R00480, EC 2.7.2.4). Catalysed by aspartate kinase: BI350_01055, BI350_06940, BI350_13055.
- Sulfate => Adenylyl sulfate. ATP + Sulfate <=> Diphosphate + Adenylyl sulfate (R00529, EC 2.7.7.4). Catalysed by sulfate adenylyltransferase: BI350_03830.
- Pyruvate + L-Aspartate 4-semialdehyde => (2S,4S)-4-Hydroxy-2,3,4,5-tetrahydrodipicolinate. L-Aspartate 4-semialdehyde + Pyruvate <=> (2S,4S)-4-Hydroxy-2,3,4,5-tetrahydrodipicolinate + H2O (R10147, EC 4.3.3.7). Catalysed by 4-hydroxy-tetrahydrodipicolinate synthase: BI350_08290, BI350_12220, BI350_14155.
- (2S,4S)-4-Hydroxy-2,3,4,5-tetrahydrodipicolinate => 2,3,4,5-Tetrahydrodipicolinate. 2,3,4,5-Tetrahydrodipicolinate + NAD+ + H2O <=> (2S,4S)-4-Hydroxy-2,3,4,5-tetrahydrodipicolinate + NADH + H+ (R04198, EC 1.17.1.8). Catalysed by 4-hydroxy-tetrahydrodipicolinate reductase: BI350_11235.
- (2S,4S)-4-Hydroxy-2,3,4,5-tetrahydrodipicolinate => 2,3,4,5-Tetrahydrodipicolinate. 2,3,4,5-Tetrahydrodipicolinate + NADP+ + H2O <=> (2S,4S)-4-Hydroxy-2,3,4,5-tetrahydrodipicolinate + NADPH + H+ (R04199, EC 1.17.1.8). Catalysed by 4-hydroxy-tetrahydrodipicolinate reductase: BI350_11235.

## Other genes on the map
- BI350_12225: aspartate-semialdehyde dehydrogenase [K00133; EC 1.2.1.11]
